Terpenoid backbone biosynthesis in Klebsiella huaxiensis
Subsystem of 2153354.10 (emmamglass/ProbioticsAndWomensHealth), a genome-scale metabolic model of Klebsiella huaxiensis. It holds 15 reactions and 12 genes.
The model file names no subsystems; reactions are grouped by the subsystem or pathway that their identifiers have in BiGG, VMH, KEGG or MetaCyc, so a group may be only a fragment of its pathway.
Gene identifiers with a prefix, such as klw:DA718_23275, appear to be sequence matches in KEGG and can belong to other species.

1. 1-Deoxy-D-xylulose-5-phosphate isomeroreductase, EC 1.1.1.267
   2-C-methyl-D-erythritol4-phosphate + NADP <-> NADPH + H+ + 1-deoxy-D-xylulose5-phosphate  (cytosol)
   Genes: klw:DA718_23275

2. Cdp-Me Kinase, EC 2.7.1.148
   4--cytidine5-diphospho-2-C-methyl-D-erythritol + ATP <-> 2-phospho-4--cytidine5-diphospho-2-C-methyl-D-erythritol + ADP + H+  (cytosol)
   Genes: rhd:R2APBS1_0952 or klw:DA718_11555

3. 2-C-methyl-D-erythritol 2,4-cyclodiphosphate synthase, EC 4.6.1.12
   2-C-methyl-D-erythritol2-4-cyclodiphosphate + CMP -> 2-phospho-4--cytidine5-diphospho-2-C-methyl-D-erythritol  (cytosol)
   Genes: klw:DA718_05935

4. (E)-4-hydroxy-3-methylbut-2-en-1-yl-diphosphate:oxidized ferredoxin, EC 1.17.7.1
   2 H+ + 2-C-methyl-D-erythritol2-4-cyclodiphosphate + 2 Reducedferredoxin <-> H2O + 1-Hydroxy-2-methyl-2-butenyl 4-diphosphate + 2 Oxidizedferredoxin  (cytosol)
   Genes: klw:DA718_07515

5. (E)-4-hydroxy-3-methylbut-2-en-1-yl diphosphate reductase, EC 1.17.1.2
   1-Hydroxy-2-methyl-2-butenyl 4-diphosphate + NADH + H+ -> DMAPP + H2O + NAD  (cytosol)
   Genes: klw:DA718_24240 or sth:STH1670

6. Isopentenylpyrophosphate Isomerase, EC 5.3.3.2
   Isopentenyldiphosphate <-> DMAPP  (cytosol)
   Genes: klw:DA718_04800 or fmr:Fuma_04616

7. (2E,6E)-farnesyl diphosphate synthetase, EC 2.5.1.1
   Isopentenyldiphosphate + DMAPP -> PPi + H+ + Geranyldiphosphate  (cytosol)
   Genes: klw:DA718_22265

8. (2E,6E)-farnesyl diphosphate synthase, EC 2.5.1.10
   Geranyldiphosphate + Isopentenyldiphosphate -> Farnesyldiphosphate + PPi + H+  (cytosol)
   Genes: klw:DA718_22265

9. (2E,6E)-Farnesyl-Diphosphate:Isopentenyl-Diphosphate Farnesyltranstransferase (Adding 5 Isopentenyl Units), EC 2.5.1.90
   5 Isopentenyldiphosphate + Farnesyldiphosphate -> 5 PPi + 5 H+ + Farnesylfarnesylgeraniol  (cytosol)
   Genes: klw:DA718_03155

10. (E)-4-hydroxy-3-methylbut-2-en-1-yl diphosphate reductase, EC 1.17.1.2
   NADPH + H+ + 1-Hydroxy-2-methyl-2-butenyl 4-diphosphate -> Isopentenyldiphosphate + H2O + NADP  (cytosol)
   Genes: klw:DA718_24240 or sth:STH1670

11. Di-Trans,Poly-Cis-Decaprenyl-Diphosphate:Isopentenyl-Diphosphate, EC 2.5.1.31
   trans,trans,cis-Geranylgeranyl diphosphate + 7 Isopentenyldiphosphate -> 7 PPi + 7 H+ + Bactoprenyl diphosphate  (cytosol)
   Genes: klw:DA718_23265

12. ATP:(R)-mevalonate 5-phosphotransferase, EC 2.7.1.36
   Mevalonic acid + ATP <-> 5-phosphomevalonate + ADP + H+  (cytosol)

13. ATP:(R)-5-phosphomevalonate phosphotransferase, EC 2.7.4.2
   ATP + H+ + 5-phosphomevalonate <-> ADP + 5-diphosphomevalonate  (cytosol)

14. Atp:(R)-5-Diphosphomevalonate Carboxy-Lyase (Adding Atp; Isopentenyl-Diphosphate-Forming), EC 4.1.1.33
   5-diphosphomevalonate + ATP -> Isopentenyldiphosphate + ADP + Phosphate + CO2  (cytosol)

15. (R)-Mevalonate:NADP+ oxidoreductase (CoA acylating), EC 1.1.1.34
   2 NADP + CoA + Mevalonic acid <-> 2 NADPH + 2 H+ + HMG-CoA  (cytosol)